Valine, leucine and isoleucine biosynthesis in Dysosmobacter welbionis
Subsystem of 2093857.46 (emmamglass/ProbioticsAndWomensHealth), a genome-scale metabolic model of Dysosmobacter welbionis. It holds 16 reactions and 13 genes.
The model file names no subsystems; reactions are grouped by the subsystem or pathway that their identifiers have in BiGG, VMH, KEGG or MetaCyc, so a group may be only a fragment of its pathway.
Gene identifiers with a prefix, such as obj:EIO64_03725, appear to be sequence matches in KEGG and can belong to other species.

- D-Citramalate <=> H2O + Citraconate in the cytosol. (R)-2-Methylmalate Hydro-Lyase (EC 4.2.1.35), encoded by obj:EIO64_03725 or obj:EIO64_03720 or obj:EIO64_04570.
- Citraconate + H2O <=> D-erythro-3-Methylmalate in the cytosol. 2-methylmaleate hydratase, encoded by obj:EIO64_03725 or obj:EIO64_03720 or obj:EIO64_04570.
- NAD + D-erythro-3-Methylmalate => NADH + CO2 + 2-Oxobutyrate in the cytosol. (2R,3S)-3-methylmalate:NAD+ oxidoreductase (EC 1.1.1.85), encoded by obj:EIO64_03715.
- Pyruvate + H+ + 2-Oxobutyrate <=> CO2 + 2-Aceto-2-hydroxybutanoate in the cytosol. Pyruvate:2-Oxobutanoate Acetaldehydetransferase (Decarboxylating) (EC 2.2.1.6), no gene assigned.
- 2-Aceto-2-hydroxybutanoate <=> (R)-3-Hydroxy-3-methyl-2-oxopentanoate in the cytosol. (S)-2-Aceto-2-hydroxybutanoate:NADP+ oxidoreductase (isomerizing) (EC 1.1.1.86, 5.4.99.3), encoded by obj:EIO64_09580.
- 2,3-Dihydroxy-3-methylvalerate + NADP <=> NADPH + H+ + (R)-3-Hydroxy-3-methyl-2-oxopentanoate in the cytosol. (R)-2,3-Dihydroxy-3-methylpentanoate:NADP+ oxidoreductase (EC 1.1.1.86), encoded by obj:EIO64_09580.
- 3-Isopropylmalate <=> H2O + 2-Isopropylmaleate in the cytosol. Isopropylmalate Isomerase (EC 4.2.1.33), encoded by obj:EIO64_03725 or obj:EIO64_03720 or obj:EIO64_04570.
- 2-Isopropylmalate <=> 2-Isopropylmaleate + H2O in the cytosol. Isopropylmalate Isomerase (EC 4.2.1.33), encoded by obj:EIO64_03725 or obj:EIO64_03720 or obj:EIO64_04570.
- NAD + 3-Isopropylmalate <=> 2-isopropyl-3-oxosuccinate + NADH + H+ in the cytosol. (2R,3S)-3-isopropylmalate:NAD+ oxidoreductase (EC 1.1.1.85), encoded by obj:EIO64_03715.
- (2S)-2-hydroxy-2-methyl-3-oxobutanoate + NADPH + H+ <=> (2R)-2,3-dihydroxy-3-methylbutanoate + NADP in the cytosol. (R)-2,3-Dihydroxy-3-methylbutanoate:NADP+ oxidoreductase (isomerizing) (EC 1.1.1.86), encoded by obj:EIO64_09580.
- (2R)-2,3-dihydroxy-3-methylbutanoate => H2O + 3-Methyl-2-oxobutanoate in the cytosol. (R)-2,3-Dihydroxy-3-methylbutanoate hydro-lyase (EC 4.2.1.9), encoded by obj:EIO64_09575 or ova:OBV_03810 or meg:DKB62_02205 or obj:EIO64_08575 or meg:DKB62_02805.
- 3-Methyl-2-oxobutanoate + H2O + Acetyl-CoA => CoA + H+ + 2-Isopropylmalate in the cytosol. 2-Isopropylmalate Synthase (EC 2.3.3.13, 4.1.3.12), encoded by fpa:FPR_06280.
- L-Valine + Pyruvate <=> L-Alanine + 3-Methyl-2-oxobutanoate in the cytosol. Valine--Pyruvate Aminotransferase (EC 2.6.1.66), encoded by lrn:CMV25_06685 or mbl:AAX09_05510.
- (2S)-2-hydroxy-2-methyl-3-oxobutanoate <=> 2-Oxo-3-hydroxyisovalerate in the cytosol. (S)-2-Acetolactate methylmutase (EC 1.1.1.86, 5.4.99.3), encoded by obj:EIO64_09580.
- NADP + 2,3-Dihydroxy-isovalerate <=> NADPH + H+ + 2-Oxo-3-hydroxyisovalerate in the cytosol. (R)-2,3-Dihydroxy-3-methylbutanoate:NADP+ oxidoreductase (EC 1.1.1.86), encoded by obj:EIO64_09580.
- 2,3-Dihydroxy-3-methylvalerate => 3MOP + H2O in the cytosol. Dihydroxy-Acid Dehydratase (EC 4.2.1.9), encoded by obj:EIO64_09575 or ova:OBV_03810 or meg:DKB62_02205 or obj:EIO64_08575 or meg:DKB62_02805.

Genes: obj:EIO64_03725, obj:EIO64_03720, obj:EIO64_04570, fpa:FPR_06280, obj:EIO64_03715, obj:EIO64_09580, obj:EIO64_09575, ova:OBV_03810, meg:DKB62_02205, obj:EIO64_08575, meg:DKB62_02805, lrn:CMV25_06685, mbl:AAX09_05510